Organism: Muntiacus muntjak. Proteins placed by automatic annotation (unreviewed entries).

Sub-pathway: dopamine from L-tyrosine
Step 1 of 2: tyrosine 3-monooxygenase (EC 1.14.16.2). Genes: FD754_006406 (A0A5N3WKH4)
  (6R)-L-erythro-5,6,7,8-tetrahydrobiopterin + L-tyrosine + O2 = (4aS,6R)-4a-hydroxy-L-erythro-5,6,7,8-tetrahydrobiopterin + L-dopa [RHEA:18201]

Pathway: dopamine biosynthesis (catecholamine biosynthesis) in Muntiacus muntjak.
